Hypericibacter-adhaerens (paromita98/RECONSTRUCTION-OF-GENOME-SCALE-METABOLIC-MODEL): nitric oxide biosynthesis II (mammals)
Organism: Hypericibacter adhaerens
6 reactions and 5 genes.

1. N-(omega)-Hydroxyarginine,NADPH:oxygen oxidoreductase, EC 1.14.13.39
   2 O2 + NADPH + 2 N-(omega)-Hydroxyarginine -> 2 H2O + H+ + NADP + 2 Citrulline + 2 NO  (cytosol)
   Genes: NZ_CP042582_1_323293_321986 or NZ_CP042582_1_3741906_3743225 or NZ_CP042582_1_4371631_4371017

2. L-Citrulline:L-aspartate ligase (AMP-forming), EC 6.3.4.5
   ATP + Citrulline + L-Aspartate -> PPi + 2 H+ + AMP + L-Argininosuccinate  (cytosol)
   Genes: NZ_CP042582_1_5455555_5454386
   MetaNetX MNXR95949

3. 2-(Nomega-L-arginino)succinate arginine-lyase (fumarate-forming), EC 4.3.2.1
   L-Argininosuccinate <-> Fumarate + L-Arginine  (cytosol)
   Genes: NZ_CP042582_1_4932541_4933878
   MetaNetX MNXR95948

4. L-Arginine,NADPH:oxygen oxidoreductase (nitric-oxide-forming), EC 1.14.13.39
   3 O2 + NADPH + 2 L-Arginine -> 2 H2O + H+ + NADP + 2 Citrulline + 2 NO  (cytosol)
   Genes: NZ_CP042582_1_323293_321986 or NZ_CP042582_1_3741906_3743225 or NZ_CP042582_1_4371631_4371017

5. L-Arginine,NADPH:oxygen oxidoreductase (N-(omega)-hydroxyarginine-forming), EC 1.14.13.39
   H+ + O2 + NADPH + L-Arginine -> H2O + NADP + N-(omega)-Hydroxyarginine  (cytosol)
   Genes: NZ_CP042582_1_323293_321986 or NZ_CP042582_1_3741906_3743225 or NZ_CP042582_1_4371631_4371017
   MetaNetX MNXR106582

6. L-Arginine,NADPH:oxygen oxidoreductase (nitric-oxide-forming), EC 1.14.13.39
   H+ + 4 O2 + 3 NADPH + 2 L-Arginine -> 4 H2O + 3 NADP + 2 Citrulline + 2 NO  (cytosol)
   Genes: NZ_CP042582_1_323293_321986 or NZ_CP042582_1_3741906_3743225 or NZ_CP042582_1_4371631_4371017